Leucopelargonidin and leucocyanidin biosynthesis

Organism: Oryza sativa aus subgroup
Source: Plant Reactome R-OKA-1119415

Inferred computationally, by protein orthology, from the curated rice pathway; names of forms and residue numbers follow that pathway's proteins.

Part of: Secondary metabolism

Steps:

Step 1. dihydrokaempferol + NADPH + H+ + O2 -> dihydroquercetin + NADP+ + H2O
dihydrokaempferol + NADPH + H+ + O2 => dihydroquercetin + NADP+ + H2O
Compartment: cytosol
Enzyme or catalyst: Os10t0317900-01, flavonoid 3'-monooxygenase activity (EC 1.14.14.82)
Where:
  dihydroquercetin = (+)-taxifolin

Members (1): Os10t0317900-01